Pathway: Lysine biosynthesis - Candidatus Nitrosomarinus catalinensis
KEGG pathway nct00300
Organism: Candidatus Nitrosomarinus catalinensis (Prokaryotes > Archaea > Nitrososphaerota > Nitrosomarinus)
Genes are placed on KEGG's reference pathway by orthology. The organism may not use every step.
Class: Metabolism > Amino acid metabolism

Lysine biosynthesis, mediated by LysW, 2-aminoadipate => lysine (module M00031, complete in this genome)
1) L-2-Aminoadipate => LysW-gamma-L-alpha-aminoadipate. L-2-Aminoadipate + alpha-Aminoadipate carrier protein LysW + ATP <=> LysW-gamma-L-alpha-aminoadipate + ADP + Orthophosphate (R09775, EC 6.3.2.43). Catalysed by [lysine-biosynthesis-protein LysW]---L-2-aminoadipate ligase: lysX_1 (NMSP_0393), lysX_2 (NMSP_0403).
2) LysW-gamma-L-alpha-aminoadipate => LysW-gamma-L-alpha-aminoadipyl 6-phosphate. LysW-gamma-L-alpha-aminoadipate + ATP <=> LysW-gamma-L-alpha-aminoadipyl 6-phosphate + ADP (R09776, EC 2.7.2.17). Catalysed by [amino group carrier protein]-L-2-aminoadipate/L-glutamate 6-kinase: argB (NMSP_0398).
3) LysW-gamma-L-alpha-aminoadipyl 6-phosphate => LysW-gamma-L-alpha-aminoadipate 6-semialdehyde. LysW-gamma-L-alpha-aminoadipyl 6-phosphate + NADPH + H+ <=> LysW-gamma-L-alpha-aminoadipate 6-semialdehyde + NADP+ + Orthophosphate (R09777, EC 1.2.1.103). Catalysed by [amino group carrier protein]-6-phospho-L-2-aminoadipate/5-phospho-L-glutamate reductase: NMSP_0399.
4) LysW-gamma-L-alpha-aminoadipate 6-semialdehyde => LysW-gamma-L-lysine. LysW-gamma-L-alpha-aminoadipate 6-semialdehyde + L-Glutamate <=> LysW-gamma-L-lysine + 2-Oxoglutarate (R09778, EC 2.6.1.118). Catalysed by [amino-group carrier protein]-gamma-(L-lysyl/L-ornithyl)-L-glutamate aminotransferase: hemL_1 (NMSP_0397).
5) LysW-gamma-L-lysine => L-Lysine. LysW-gamma-L-lysine + H2O <=> L-Lysine + alpha-Aminoadipate carrier protein LysW (R09779, EC 3.5.1.130). Catalysed by [amino group carrier protein]-lysine/ornithine hydrolase: NMSP_0392.

Further reactions
- L-Aspartate => 4-Phospho-L-aspartate. ATP + L-Aspartate <=> ADP + 4-Phospho-L-aspartate (R00480, EC 2.7.2.4). Catalysed by aspartate kinase: NMSP_1514, NMSP_1674.
- 4-Phospho-L-aspartate => L-Aspartate 4-semialdehyde. L-Aspartate 4-semialdehyde + Orthophosphate + NADP+ <=> 4-Phospho-L-aspartate + NADPH + H+ (R02291, EC 1.2.1.11). Catalysed by aspartate-semialdehyde dehydrogenase: asd (NMSP_0173).
- L-Homoserine <=> L-Aspartate 4-semialdehyde. L-Homoserine + NAD+ <=> L-Aspartate 4-semialdehyde + NADH + H+ (R01773, EC 1.1.1.3). Catalysed by homoserine dehydrogenase: NMSP_0988.
- L-Homoserine <=> L-Aspartate 4-semialdehyde. L-Homoserine + NADP+ <=> L-Aspartate 4-semialdehyde + NADPH + H+ (R01775, EC 1.1.1.3). Catalysed by homoserine dehydrogenase: NMSP_0988.

Modules complete in this genome
- Lysine biosynthesis, mediated by LysW, 2-aminoadipate => lysine (M00031)
